Pathway: C5-Branched dibasic acid metabolism - Nocardioides lacus
KEGG pathway nlb00660
Organism: Nocardioides lacus (Prokaryotes > Bacteria > Actinomycetota > Nocardioides)
The steps and any description are KEGG's general ones. This genome's genes are matched to them by orthology.
Only part of this genome's gene assignments is listed here.
Class: Metabolism > Carbohydrate metabolism

Reactions:
- (R)-2-Methylmalate <=> 2-Methylmaleate. (R)-2-Methylmalate <=> 2-Methylmaleate + H2O (R03896, EC 4.2.1.35). Catalysed by 3-isopropylmalate/(R)-2-methylmalate dehydratase large subunit: leuC (P5P86_07455); 3-isopropylmalate/(R)-2-methylmalate dehydratase small subunit: leuD (P5P86_07460).
- 2-Methylmaleate <=> D-erythro-3-Methylmalate. 2-Methylmaleate + H2O <=> D-erythro-3-Methylmalate (R03898, EC 4.2.1.35). Catalysed by 3-isopropylmalate/(R)-2-methylmalate dehydratase large subunit: leuC; 3-isopropylmalate/(R)-2-methylmalate dehydratase small subunit: leuD.
- Pyruvate => (S)-2-Acetolactate. (S)-2-Acetolactate + CO2 <=> 2 Pyruvate (R00226, EC 2.2.1.6). Catalysed by acetolactate synthase I/III small subunit: ilvN (P5P86_07250).
- L-erythro-3-Methylmalyl-CoA <=> 2-Methylfumaryl-CoA. L-erythro-3-Methylmalyl-CoA <=> 2-Methylfumaryl-CoA + H2O (R05076, EC 4.2.1.148). Catalysed by 2-methylfumaryl-CoA hydratase: P5P86_16095.
- Itaconate <=> Itaconyl-CoA. ATP + Itaconate + CoA <=> ADP + Orthophosphate + Itaconyl-CoA (R02404, EC 6.2.1.5). Catalysed by succinyl-CoA synthetase alpha subunit: sucD (P5P86_17500); succinyl-CoA synthetase beta subunit: sucC (P5P86_17505).
- Itaconyl-CoA <=> Itaconate. Succinyl-CoA + Itaconate <=> Succinate + Itaconyl-CoA (R02407, EC 2.8.3.-). Catalysed by itaconate CoA-transferase: P5P86_09790.
- (S)-2-Methylmalate <=> (3S)-Citramalyl-CoA. Succinyl-CoA + (S)-2-Methylmalate <=> Succinate + (3S)-Citramalyl-CoA (R03154, EC 2.8.3.22). Catalysed by itaconate CoA-transferase: P5P86_09790.
